Ubiquinone and other terpenoid-quinone biosynthesis in Mycobacterium paraense
Subsystem of 767916.3 (emmamglass/ProbioticsAndWomensHealth), a genome-scale metabolic model of Mycobacterium paraense. It holds 28 reactions and 72 genes.
The model file names no subsystems; reactions are grouped by the subsystem or pathway that their identifiers have in BiGG, VMH, KEGG or MetaCyc, so a group may be only a fragment of its pathway.
Gene identifiers with a prefix, such as mid:MIP_04473, appear to be sequence matches in KEGG and can belong to other species.

- 2-Oxoglutarate + L-Tyrosine ⇌ L-Glutamate + p-hydroxyphenylpyruvate in the cytosol. Tyrosine Transaminase (EC 2.6.1.1, 2.6.1.5, 2.6.1.57), encoded by mid:MIP_04473 or mir:OCQ_21050 or mmic:RN08_4160 or mid:MIP_06475 or tmr:Tmar_0353.
- O2 + p-hydroxyphenylpyruvate → Homogentisate + CO2 in the cytosol. 4-Hydroxyphenylpyruvate-Dioxygenase-Rxn.E (EC 1.13.11.27), encoded by pcon:B0A89_08860 or paut:Pdca_45190.
- S-Adenosyl-L-methionine + 2-Octaprenyl-3-methyl-5-hydroxy-6-methoxy-1,4-benzoquinone ⇌ S-Adenosyl-homocysteine + Ubiquinone-8 + 3 H+ in the cytosol. R05614 (EC 2.1.1.64), encoded by vbs:EGM51_12705 or chn:A605_06570 or blau:DQQ01_10870 or byi:BYI23_C011930 or nde:NIDE2992 or jal:BZG29_07640 or dma:DMR_39330 or spht:K426_25304 or dwd:DSCW_03880 or pseg:D3H65_30135 or ccn:H924_05950 or opr:Ocepr_0155 or sus:Acid_7436.
- 2-Octaprenyl-6-hydroxyphenol + S-Adenosyl-L-methionine ⇌ 2-Octaprenyl-6-methoxyphenol + S-Adenosyl-homocysteine + H+ in the cytosol. S-Adenosyl-L-Methionine:3-(All-Trans-Octaprenyl)Benzene-1,2-Diol 2-O-Methyltransferase (EC 2.1.1.222), encoded by vbs:EGM51_12705 or chn:A605_06570 or blau:DQQ01_10870 or byi:BYI23_C011930 or nde:NIDE2992 or jal:BZG29_07640 or dma:DMR_39330 or spht:K426_25304 or dwd:DSCW_03880 or pseg:D3H65_30135 or ccn:H924_05950 or opr:Ocepr_0155 or sus:Acid_7436.
- 3-Polyprenylcatechol + S-Adenosyl-L-methionine ⇌ 2-Polyprenyl-6-methoxyphenol + S-Adenosyl-homocysteine + H+ in the cytosol. S-Adenosyl-L-Methionine:3-Polyprenylcatechol 1-O-Methyltransferase; (EC 2.1.1.-, 2.1.1.222), encoded by vbs:EGM51_12705 or chn:A605_06570 or blau:DQQ01_10870 or byi:BYI23_C011930 or nde:NIDE2992 or jal:BZG29_07640 or dma:DMR_39330 or spht:K426_25304 or dwd:DSCW_03880 or pseg:D3H65_30135 or ccn:H924_05950 or opr:Ocepr_0155 or sus:Acid_7436.
- 2-Polyprenyl-3-methyl-5-hydroxy-6-methoxy-1,4-benzoquinone + S-Adenosyl-L-methionine ⇌ Q + S-Adenosyl-homocysteine in the cytosol. R08781 (EC 2.1.1.114, 2.1.1.64), encoded by vbs:EGM51_12705 or chn:A605_06570 or blau:DQQ01_10870 or byi:BYI23_C011930 or nde:NIDE2992 or jal:BZG29_07640 or dma:DMR_39330 or spht:K426_25304 or dwd:DSCW_03880 or pseg:D3H65_30135 or ccn:H924_05950 or opr:Ocepr_0155 or sus:Acid_7436.
- 2-Polyprenyl-6-methoxy-1,4-benzoquinone + S-Adenosyl-L-methionine ⇌ 2-Polyprenyl-3-methyl-6-methoxy-1,4-benzoquinone + S-Adenosyl-homocysteine + H+ in the cytosol. R08774 (EC 2.1.1.201), encoded by nge:Natgr_1983 or nsl:BOX37_08445 or nou:Natoc_2445 or halh:HTSR_1812 or nii:Nit79A3_2688 or mba:Mbar_A0008 or mshg:MSG_01536 or mma:MM_2332 or mcx:BN42_20297 or lxl:KDY119_02668 or mara:D0851_00540 or noz:DMB37_36850 or taq:TO73_2112 or dein:DAAJ005_08940 or mshg:MSG_01087.
- 2dmmq7 + S-Adenosyl-L-methionine ⇌ mql7 + S-Adenosyl-homocysteine + H+ in the cytosol. S-Adenosyl-L-Methione:Demethylmenaquinone Methyltransferase (EC 2.1.1.163), encoded by nge:Natgr_1983 or nsl:BOX37_08445 or nou:Natoc_2445 or halh:HTSR_1812 or nii:Nit79A3_2688 or mba:Mbar_A0008 or mshg:MSG_01536 or mma:MM_2332 or mcx:BN42_20297 or lxl:KDY119_02668 or mara:D0851_00540 or noz:DMB37_36850 or taq:TO73_2112 or dein:DAAJ005_08940 or mshg:MSG_01087.
- Demethylmenaquinol + S-Adenosyl-L-methionine ⇌ Menaquinol + S-Adenosyl-homocysteine + H+ in the cytosol. S-adenosyl-L-methione:demethylmenaquinol methyltransferase (EC 2.1.1.163), encoded by nge:Natgr_1983 or nsl:BOX37_08445 or nou:Natoc_2445 or halh:HTSR_1812 or nii:Nit79A3_2688 or mba:Mbar_A0008 or mshg:MSG_01536 or mma:MM_2332 or mcx:BN42_20297 or lxl:KDY119_02668 or mara:D0851_00540 or noz:DMB37_36850 or taq:TO73_2112 or dein:DAAJ005_08940 or mshg:MSG_01087.
- NADH + H+ + mql7 ⇌ NAD + Menaquinol in the cytosol. Nadh:Menaquinone Oxidoreductase (EC 1.6.5.2), encoded by chz:CHSO_2553 or muz:H4N58_00355 or mmal:CKJ54_23590 or agg:C1N71_04615 or mez:Mtc_0686 or msa:Mycsm_01139 or dat:HRM2_16600 or myo:OEM_37320 or sbh:SBI_03094 or pter:C2L65_44250 or azt:TSH58p_18890.
- O2 + 2-Polyprenyl-6-methoxyphenol ⇌ 2-Polyprenyl-6-methoxy-1,4-benzoquinone + H2O in the cytosol. R08773 (EC 1.14.13.-), encoded by salo:EF888_01150.
- 2-Octaprenyl-6-methoxy-1,4-benzoquinone + S-Adenosyl-L-methionine → 2-Octaprenyl-3-methyl-6-methoxy-1,4-benzoquinone + S-Adenosyl-homocysteine + H+ in the cytosol. rxn03397_c (EC 2.1.1.201), encoded by nge:Natgr_1983 or nsl:BOX37_08445 or nou:Natoc_2445 or halh:HTSR_1812 or nii:Nit79A3_2688 or mba:Mbar_A0008 or mshg:MSG_01536 or mma:MM_2332 or mcx:BN42_20297 or lxl:KDY119_02668 or mara:D0851_00540 or noz:DMB37_36850 or taq:TO73_2112 or dein:DAAJ005_08940 or mshg:MSG_01087.
- delta-Tocopherol + S-Adenosyl-L-methionine → beta-Tocopherol + S-Adenosyl-homocysteine + H+ in the cytosol. RXN-2562 (EC 2.1.1.95), encoded by ery:CP97_05405 or syp:SYNPCC7002_A1791 or cig:E7741_08695 or sphb:EP837_02656 or cman:A9D14_18045 or moc:BB934_00915.
- gamma-Tocopherol + S-Adenosyl-L-methionine → Vitamin E + S-Adenosyl-homocysteine + H+ in the cytosol. S-adenosyl-L-methionine:gamma-tocopherol 5-O-methyltransferase (EC 2.1.1.95), encoded by ery:CP97_05405 or syp:SYNPCC7002_A1791 or cig:E7741_08695 or sphb:EP837_02656 or cman:A9D14_18045 or moc:BB934_00915.
- Chorismate ⇌ Isochorismate in the cytosol. Menf (EC 5.4.4.2, 5.4.99.6), encoded by mmal:CKJ54_19060.
- 2-Oxoglutarate + H+ + Isochorismate → 2-Succinyl-5-enolpyruvyl-6-hydroxy-3-cyclohexene-1-carboxylate + CO2 in the cytosol. Sephchc Synthase (EC 2.2.1.9), encoded by mpa:MAP_4052.
- 2-Succinyl-5-enolpyruvyl-6-hydroxy-3-cyclohexene-1-carboxylate → Pyruvate + SHCHC in the cytosol. 5-Enolpyruvoyl-6-Hydroxy-2-Succinylcyclohex-3-Ene-1-Carboxylate Pyruvate-Lyase [(1R,6R)-6-Hydroxy-2-Succinylcyclohexa-2,4-Diene-1-Carboxylate-Forming] (EC 4.2.99.20), encoded by gct:GC56T3_0613.
- SHCHC → H2O + Succinylbenzoate in the cytosol. (1R,6R)-6-hydroxy-2-succinylcyclohexa-2,4-diene-1-carboxylate hydrolyase (2-succinylbenzoate-forming) (EC 4.2.1.113), encoded by mli:MULP_00927 or mid:MIP_06795.
- Succinylbenzoate + ATP + CoA → Succinylbenzoyl-CoA + PPi + AMP + H+ in the cytosol. O-Succinylbenzoate:CoA ligase (AMP-forming) (EC 6.2.1.26), encoded by mshg:MSG_00767.
- H+ + Succinylbenzoyl-CoA ⇌ H2O + 1,4-Dihydroxy-2-naphthoyl-CoA in the cytosol. Naphthoate Synthase (EC 4.1.3.36), encoded by mfj:MFLOJ_26970.
- 1,4-Dihydroxy-2-naphthoyl-CoA + H2O → 1-4-Dihydroxy-2-naphthoate + CoA + H+ in the cytosol. 1,4-dihydroxy-2-naphthoyl-CoA hydrolase (EC 3.1.2.28), encoded by mshg:MSG_02617 or amq:AMETH_6201.
- Phytyl diphosphate + 1-4-Dihydroxy-2-naphthoate → Demethylphylloquinone + CO2 + PPi + 2 H+ in the cytosol. rxn04673 (EC 2.5.1.-), encoded by mia:OCU_44740 or mhad:B586_19665.
- Demethylphylloquinone + S-Adenosyl-L-methionine → Vitamin K1 + S-Adenosyl-homocysteine + H+ in the cytosol. rxn04674 (EC 2.1.1.163), encoded by nge:Natgr_1983 or nsl:BOX37_08445 or nou:Natoc_2445 or halh:HTSR_1812 or nii:Nit79A3_2688 or mba:Mbar_A0008 or mshg:MSG_01536 or mma:MM_2332 or mcx:BN42_20297 or lxl:KDY119_02668 or mara:D0851_00540 or noz:DMB37_36850 or taq:TO73_2112 or dein:DAAJ005_08940 or mshg:MSG_01087.
- 2-Methyl-6-phytylquinol + S-Adenosyl-L-methionine → 2,3-Dimethyl-5-phytylquinol + S-Adenosyl-homocysteine + H+ in the cytosol. R07501 (EC 2.1.1.-, 2.1.1.295), encoded by lem:LEN_2498 or tar:TALC_00982 or hjo:AY555_10960 or pbm:CL52_05635.
- 4-Hydroxybenzoyl-CoA + H2O → 4-Hydroxybenzoate + CoA + H+ in the cytosol. 4-Hydroxybenzoyl-CoA hydrolase (EC 3.1.2.23), encoded by mico:GDR74_09785.
- 2-Polyprenylphenol + CO2 ⇌ 4-Hydroxy-3-polyprenylbenzoate + H+ in the cytosol. 4-hydroxy-3-polyprenylbenzoate carboxy-lyase (EC 4.1.1.-), encoded by mchi:AN480_20905 or mit:OCO_39810.
- 2-Octaprenylphenol + NADPH + O2 + H+ → 2-Octaprenyl-6-hydroxyphenol + H2O + NADP in the cytosol. rxn03394 (EC 1.14.13.-), encoded by hbe:BEI_0027.
- NADPH + O2 + H+ + 2-Polyprenylphenol ⇌ H2O + NADP + 3-Polyprenylcatechol in the cytosol. 2-polyprenylphenol,NADPH:oxygen oxidoreductase (6-hydroxylating), encoded by hbe:BEI_0027.

Genes: mid:MIP_04473, mir:OCQ_21050, mmic:RN08_4160, mid:MIP_06475, tmr:Tmar_0353, vbs:EGM51_12705, chn:A605_06570, blau:DQQ01_10870, byi:BYI23_C011930, nde:NIDE2992, jal:BZG29_07640, dma:DMR_39330, spht:K426_25304, dwd:DSCW_03880, pseg:D3H65_30135, ccn:H924_05950, opr:Ocepr_0155, sus:Acid_7436, nge:Natgr_1983, nsl:BOX37_08445, nou:Natoc_2445, halh:HTSR_1812, nii:Nit79A3_2688, mba:Mbar_A0008, mshg:MSG_01536, mma:MM_2332, mcx:BN42_20297, lxl:KDY119_02668, mara:D0851_00540, noz:DMB37_36850, taq:TO73_2112, dein:DAAJ005_08940, mshg:MSG_01087, ery:CP97_05405, syp:SYNPCC7002_A1791, cig:E7741_08695, sphb:EP837_02656, cman:A9D14_18045, moc:BB934_00915, mmal:CKJ54_19060, mshg:MSG_00767, mshg:MSG_02617, amq:AMETH_6201, chz:CHSO_2553, muz:H4N58_00355, mmal:CKJ54_23590, agg:C1N71_04615, mez:Mtc_0686, msa:Mycsm_01139, dat:HRM2_16600, myo:OEM_37320, sbh:SBI_03094, pter:C2L65_44250, azt:TSH58p_18890, lem:LEN_2498, tar:TALC_00982, hjo:AY555_10960, pbm:CL52_05635, pcon:B0A89_08860, paut:Pdca_45190, mico:GDR74_09785, mia:OCU_44740, mhad:B586_19665, salo:EF888_01150, mchi:AN480_20905, mit:OCO_39810, mpa:MAP_4052, mfj:MFLOJ_26970, mli:MULP_00927, mid:MIP_06795, hbe:BEI_0027, gct:GC56T3_0613